Pathway: Lipoic acid metabolism - Pollutimonas thiosulfatoxidans
KEGG pathway pus00785
Organism: Pollutimonas thiosulfatoxidans (Prokaryotes > Bacteria > Betaproteobacteria > Pollutimonas)
The steps and any description are KEGG's general ones. This genome's genes are matched to them by orthology.
Only part of this genome's gene assignments is listed here.
Class: Metabolism > Metabolism of cofactors and vitamins

## Pyruvate oxidation, pyruvate => acetyl-CoA (module M00307, complete in this genome)
1) Pyruvate + Thiamin diphosphate => 2-(alpha-Hydroxyethyl)thiamine diphosphate. Pyruvate + Thiamin diphosphate <=> 2-(alpha-Hydroxyethyl)thiamine diphosphate + CO2 (R00014, EC 1.2.4.1). Catalysed by pyruvate dehydrogenase E1 component: aceE (CKA81_06160).
2) 2-(alpha-Hydroxyethyl)thiamine diphosphate + Enzyme N6-(lipoyl)lysine <=> [Dihydrolipoyllysine-residue acetyltransferase] S-acetyldihydrolipoyllysine + Thiamin diphosphate (R03270, EC 1.2.4.1). Catalysed by pyruvate dehydrogenase E1 component: aceE.
3) [Dihydrolipoyllysine-residue acetyltransferase] S-acetyldihydrolipoyllysine => Acetyl-CoA + Enzyme N6-(dihydrolipoyl)lysine. Acetyl-CoA + Enzyme N6-(dihydrolipoyl)lysine <=> CoA + [Dihydrolipoyllysine-residue acetyltransferase] S-acetyldihydrolipoyllysine (R02569, EC 2.3.1.12). Catalysed by pyruvate dehydrogenase E2 component (dihydrolipoyllysine-residue acetyltransferase): aceF (CKA81_06155).
* Alternative to steps 1-3: Pyruvate => Acetyl-CoA. Pyruvate + CoA + NAD+ <=> Acetyl-CoA + CO2 + NADH + H+ (R00209, EC 1.2.1.104). Catalysed by pyruvate dehydrogenase E1 component: aceE; dihydrolipoyl dehydrogenase: lpdA (CKA81_04315), lpdA (CKA81_06150), CKA81_06195, lpdA (CKA81_08095), CKA81_08790; pyruvate dehydrogenase E2 component (dihydrolipoyllysine-residue acetyltransferase): aceF.
4) Enzyme N6-(dihydrolipoyl)lysine <=> Enzyme N6-(lipoyl)lysine. Enzyme N6-(dihydrolipoyl)lysine + NAD+ <=> Enzyme N6-(lipoyl)lysine + NADH + H+ (R07618, EC 1.8.1.4). Catalysed by dihydrolipoyl dehydrogenase: lpdA, CKA81_06195, CKA81_08790.

## Glycine cleavage system (module M00621, complete in this genome)
1) Glycine + Lipoylprotein <=> [Protein]-S8-aminomethyldihydrolipoyllysine + CO2 (R03425, EC 1.4.4.2). Catalysed by glycine cleavage system P protein (glycine dehydrogenase): gcvP (CKA81_00425).
2) [Protein]-S8-aminomethyldihydrolipoyllysine + Tetrahydrofolate <=> Dihydrolipoylprotein + 5,10-Methylenetetrahydrofolate + Ammonia (R04125, EC 2.1.2.10). Catalysed by glycine cleavage system T protein (aminomethyltransferase): gcvT (CKA81_00415).
3) Dihydrolipoylprotein <=> Lipoylprotein. Dihydrolipoylprotein + NAD+ <=> Lipoylprotein + NADH + H+ (R03815, EC 1.8.1.4). Catalysed by dihydrolipoyl dehydrogenase: lpdA, CKA81_06195, CKA81_08790.
4) From the substrate of step 2: Glycine + Tetrahydrofolate => Ammonia + 5,10-Methylenetetrahydrofolate. Glycine + Tetrahydrofolate + NAD+ <=> 5,10-Methylenetetrahydrofolate + Ammonia + CO2 + NADH + H+ (R01221, EC 1.4.1.27). Catalysed by glycine cleavage system P protein (glycine dehydrogenase): gcvP; dihydrolipoyl dehydrogenase: lpdA, CKA81_06195, CKA81_08790; glycine cleavage system T protein (aminomethyltransferase): gcvT; glycine cleavage system H protein: gcvH (CKA81_00420).

## Lipoic acid biosynthesis, plants and bacteria, octanoyl-ACP => dihydrolipoyl-E2/H (module M00881, complete in this genome)
1) Octanoyl-[acp] => [Lipoyl-carrier protein E2]-N6-octanoyl-L-lysine. Reaction R12427.
2) [Lipoyl-carrier protein E2]-N6-octanoyl-L-lysine => Enzyme N6-(dihydrolipoyl)lysine. [Lipoyl-carrier protein E2]-N6-octanoyl-L-lysine + [Fe-S] cluster scaffold protein carrying a [4Fe-4S]2+ cluster + 2 S-Adenosyl-L-methionine + 2 Reduced [2Fe-2S] ferredoxin + 8 H+ <=> Enzyme N6-(dihydrolipoyl)lysine + [Fe-S] cluster scaffold protein + 2 Hydrogen sulfide + 4 Fe2+ + 2 L-Methionine + 2 5'-Deoxyadenosine + 2 Oxidized [2Fe-2S] ferredoxin (R12423, EC 2.8.1.8). Catalysed by lipoyl synthase: lipA (CKA81_12445).
3) From the substrate of step 1: Octanoyl-[acp] => [Glycine cleavage system H]-N6-octanoyl-L-lysine. Reaction R12428.
4) [Glycine cleavage system H]-N6-octanoyl-L-lysine => Dihydrolipoylprotein. [Glycine cleavage system H]-N6-octanoyl-L-lysine + [Fe-S] cluster scaffold protein carrying a [4Fe-4S]2+ cluster + 2 S-Adenosyl-L-methionine + 2 Reduced [2Fe-2S] ferredoxin + 8 H+ <=> Dihydrolipoylprotein + [Fe-S] cluster scaffold protein + 2 Hydrogen sulfide + 4 Fe2+ + 2 L-Methionine + 2 5'-Deoxyadenosine + 2 Oxidized [2Fe-2S] ferredoxin (R12424, EC 2.8.1.8). Catalysed by lipoyl synthase: lipA.

## Further reactions
* Links Enzyme N6-(dihydrolipoyl)lysine + 2-Methylpropanoyl-CoA and [Dihydrolipoyllysine-residue (2-methylpropanoyl)transferase] S-(2-methylpropanoyl)dihydrolipoyllysine. 2-Methylpropanoyl-CoA + Enzyme N6-(dihydrolipoyl)lysine <=> CoA + [Dihydrolipoyllysine-residue (2-methylpropanoyl)transferase] S-(2-methylpropanoyl)dihydrolipoyllysine (R02662, EC 2.3.1.168). Catalysed by 2-oxoisovalerate dehydrogenase E2 component (dihydrolipoyl transacylase): CKA81_04310.
* Links Enzyme N6-(dihydrolipoyl)lysine + (S)-2-Methylbutanoyl-CoA and [Dihydrolipoyllysine-residue (2-methylpropanoyl)transferase] S-(2-methylbutanoyl)dihydrolipoyllysine. (S)-2-Methylbutanoyl-CoA + Enzyme N6-(dihydrolipoyl)lysine <=> CoA + [Dihydrolipoyllysine-residue (2-methylpropanoyl)transferase] S-(2-methylbutanoyl)dihydrolipoyllysine (R03174, EC 2.3.1.168). Catalysed by 2-oxoisovalerate dehydrogenase E2 component (dihydrolipoyl transacylase): CKA81_04310.
* Links Enzyme N6-(dihydrolipoyl)lysine + 3-Methylbutanoyl-CoA and [Dihydrolipoyllysine-residue (2-methylpropanoyl)transferase] S-(3-methylbutanoyl)dihydrolipoyllysine. 3-Methylbutanoyl-CoA + Enzyme N6-(dihydrolipoyl)lysine <=> CoA + [Dihydrolipoyllysine-residue (2-methylpropanoyl)transferase] S-(3-methylbutanoyl)dihydrolipoyllysine (R04097, EC 2.3.1.168). Catalysed by 2-oxoisovalerate dehydrogenase E2 component (dihydrolipoyl transacylase): CKA81_04310.
* 2-Oxoglutarate + Thiamin diphosphate => 3-Carboxy-1-hydroxypropyl-ThPP. 2-Oxoglutarate + Thiamin diphosphate <=> 3-Carboxy-1-hydroxypropyl-ThPP + CO2 (R00621, EC 1.2.4.2). Catalysed by 2-oxoglutarate dehydrogenase E1 component: CKA81_08105.
* 3-Carboxy-1-hydroxypropyl-ThPP + Enzyme N6-(lipoyl)lysine <=> [Dihydrolipoyllysine-residue succinyltransferase] S-succinyldihydrolipoyllysine + Thiamin diphosphate (R03316, EC 1.2.4.2). Catalysed by 2-oxoglutarate dehydrogenase E1 component: CKA81_08105.
* Links Thiamin diphosphate + 3-Methyl-2-oxobutanoic acid and 2-Methyl-1-hydroxypropyl-ThPP. 3-Methyl-2-oxobutanoic acid + Thiamin diphosphate <=> 2-Methyl-1-hydroxypropyl-ThPP + CO2 (R07599, EC 1.2.4.4). Catalysed by 2-oxoisovalerate dehydrogenase E1 component subunit alpha: CKA81_04300; 2-oxoisovalerate dehydrogenase E1 component subunit beta: CKA81_04305.
* Links 2-Methyl-1-hydroxypropyl-ThPP + Enzyme N6-(lipoyl)lysine and Thiamin diphosphate + [Dihydrolipoyllysine-residue (2-methylpropanoyl)transferase] S-(2-methylpropanoyl)dihydrolipoyllysine. 2-Methyl-1-hydroxypropyl-ThPP + Enzyme N6-(lipoyl)lysine <=> [Dihydrolipoyllysine-residue (2-methylpropanoyl)transferase] S-(2-methylpropanoyl)dihydrolipoyllysine + Thiamin diphosphate (R07600, EC 1.2.4.4). Catalysed by 2-oxoisovalerate dehydrogenase E1 component subunit alpha: CKA81_04300; 2-oxoisovalerate dehydrogenase E1 component subunit beta: CKA81_04305.
* Links Thiamin diphosphate + 4-Methyl-2-oxopentanoate and 3-Methyl-1-hydroxybutyl-ThPP. 4-Methyl-2-oxopentanoate + Thiamin diphosphate <=> 3-Methyl-1-hydroxybutyl-ThPP + CO2 (R07601, EC 1.2.4.4). Catalysed by 2-oxoisovalerate dehydrogenase E1 component subunit alpha: CKA81_04300; 2-oxoisovalerate dehydrogenase E1 component subunit beta: CKA81_04305.
* Links 3-Methyl-1-hydroxybutyl-ThPP + Enzyme N6-(lipoyl)lysine and Thiamin diphosphate + [Dihydrolipoyllysine-residue (2-methylpropanoyl)transferase] S-(3-methylbutanoyl)dihydrolipoyllysine. 3-Methyl-1-hydroxybutyl-ThPP + Enzyme N6-(lipoyl)lysine <=> [Dihydrolipoyllysine-residue (2-methylpropanoyl)transferase] S-(3-methylbutanoyl)dihydrolipoyllysine + Thiamin diphosphate (R07602, EC 1.2.4.4). Catalysed by 2-oxoisovalerate dehydrogenase E1 component subunit alpha: CKA81_04300; 2-oxoisovalerate dehydrogenase E1 component subunit beta: CKA81_04305.
* Links Thiamin diphosphate + (S)-3-Methyl-2-oxopentanoic acid and 2-Methyl-1-hydroxybutyl-ThPP. (S)-3-Methyl-2-oxopentanoic acid + Thiamin diphosphate <=> 2-Methyl-1-hydroxybutyl-ThPP + CO2 (R07603, EC 1.2.4.4). Catalysed by 2-oxoisovalerate dehydrogenase E1 component subunit alpha: CKA81_04300; 2-oxoisovalerate dehydrogenase E1 component subunit beta: CKA81_04305.
* Links 2-Methyl-1-hydroxybutyl-ThPP + Enzyme N6-(lipoyl)lysine and Thiamin diphosphate + [Dihydrolipoyllysine-residue (2-methylpropanoyl)transferase] S-(2-methylbutanoyl)dihydrolipoyllysine. 2-Methyl-1-hydroxybutyl-ThPP + Enzyme N6-(lipoyl)lysine <=> [Dihydrolipoyllysine-residue (2-methylpropanoyl)transferase] S-(2-methylbutanoyl)dihydrolipoyllysine + Thiamin diphosphate (R07604, EC 1.2.4.4). Catalysed by 2-oxoisovalerate dehydrogenase E1 component subunit alpha: CKA81_04300; 2-oxoisovalerate dehydrogenase E1 component subunit beta: CKA81_04305.

## Modules complete in this genome
* Glycine cleavage system (M00621)
* Pyruvate oxidation, pyruvate => acetyl-CoA (M00307)
* Lipoic acid biosynthesis, plants and bacteria, octanoyl-ACP => dihydrolipoyl-E2/H (M00881)
